Selenocysteinyl-tRNA(Sec) biosynthesis in Shimazuella alba

Class: Aminoacyl-tRNA biosynthesis. Proteins placed by automatic annotation (unreviewed entries).

Sub-pathway: L-seryl-tRNA(Sec) from L-serine and tRNA(Sec)
Step 1 of 1: serine--tRNA ligase (EC 6.1.1.11). Genes: serS (GSM42_04970, A0A6I4VS70)
  tRNA(Ser) + L-serine + ATP = L-seryl-tRNA(Ser) + AMP + diphosphate + H(+) [RHEA:12292]
  tRNA(Sec) + L-serine + ATP = L-seryl-tRNA(Sec) + AMP + diphosphate + H(+) [RHEA:42580]
